DTTP biosynthesis in Chauna torquata

Class: Pyrimidine metabolism. Proteins placed by automatic annotation (unreviewed entries).

Member: thymidylate synthase (EC 2.1.1.45). Genes: Tyms (CHATOR_R10336, A0A7L0JUU4)
  dUMP + (6R)-5,10-methylene-5,6,7,8-tetrahydrofolate = 7,8-dihydrofolate + dTMP [RHEA:12104]
